Protein modification > glycosylation > N-linked glycosylation > dolichol-phosphate-linked oligosaccharide precursor assembly > alpha-1,3-mannosyltransferase (ALG3)
Marchantia polymorpha, MapMan bin assignment (PLAZA 5.0)

Identifier: 18.1.1.4.7
Parent bin: Protein modification > glycosylation > N-linked glycosylation > dolichol-phosphate-linked oligosaccharide precursor assembly

Genes assigned to this bin (1):
- Mapoly0077s0004
